Organism: Thermoclostridium caenicola. Proteins placed by automatic annotation (unreviewed entries).

Sub-pathway: UDP-N-acetyl-alpha-D-glucosamine from N-acetyl-alpha-D-glucosamine 1-phosphate
Step 1 of 1: UDP-N-acetylglucosamine diphosphorylase (EC 2.7.7.23); glucosamine-1-phosphate N-acetyltransferase (EC 2.3.1.157). Genes: glmU (SAMN05444373_100487, A0A1M6C8J7)
  N-acetyl-alpha-D-glucosamine 1-phosphate + UTP + H(+) = UDP-N-acetyl-alpha-D-glucosamine + diphosphate [RHEA:13509]
  alpha-D-glucosamine 1-phosphate + acetyl-CoA = N-acetyl-alpha-D-glucosamine 1-phosphate + CoA + H(+) [RHEA:13725]

Pathway: UDP-N-acetyl-alpha-D-glucosamine biosynthesis (nucleotide-sugar biosynthesis) in Thermoclostridium caenicola.
